A KEGG organism pathway
Organism: Neisseria mucosa FDAARGOS_260 (Prokaryotes > Bacteria > Betaproteobacteria > Neisseria)
The steps and any description are KEGG's general ones. This genome's genes are matched to them by orthology.

Reaction sequence 1
(1) Phosphoenolpyruvate + CO2 => Oxaloacetate. Orthophosphate + Oxaloacetate <=> H2O + Phosphoenolpyruvate + CO2 (R00345, EC 4.1.1.31). Catalysed by phosphoenolpyruvate carboxylase: A6J88_05025.
(2) Oxaloacetate => (S)-Malate. (S)-Malate + NAD+ <=> Oxaloacetate + NADH + H+ (R00342, EC 1.1.1.37). Catalysed by malate dehydrogenase: A6J88_11465.

Reaction sequence 2 (genes listed for only part of it)
(1) CO2 + D-Ribulose 1,5-bisphosphate => 3-Phospho-D-glycerate. Reaction R00024. No gene is listed for this step.
(2) 3-Phospho-D-glycerate => 3-Phospho-D-glyceroyl phosphate. ATP + 3-Phospho-D-glycerate <=> ADP + 3-Phospho-D-glyceroyl phosphate (R01512, EC 2.7.2.3). Catalysed by phosphoglycerate kinase: pgk (A6J88_03515).
(3) 3-Phospho-D-glyceroyl phosphate => D-Glyceraldehyde 3-phosphate. D-Glyceraldehyde 3-phosphate + Orthophosphate + NAD+ <=> 3-Phospho-D-glyceroyl phosphate + NADH + H+ (R01061, EC 1.2.1.12). Catalysed by glyceraldehyde 3-phosphate dehydrogenase (phosphorylating): gap (A6J88_03145), gap (A6J88_13270).
(4) D-Glyceraldehyde 3-phosphate <=> Glycerone phosphate (R01015, EC 5.3.1.1). Catalysed by triosephosphate isomerase (TIM): A6J88_01850.
(5) D-Glyceraldehyde 3-phosphate + Glycerone phosphate => D-Fructose 1,6-bisphosphate. D-Fructose 1,6-bisphosphate <=> Glycerone phosphate + D-Glyceraldehyde 3-phosphate (R01068, EC 4.1.2.13). Catalysed by fructose-bisphosphate aldolase, class II: A6J88_02355.
(6) D-Fructose 1,6-bisphosphate => D-Fructose 6-phosphate. D-Fructose 1,6-bisphosphate + H2O <=> D-Fructose 6-phosphate + Orthophosphate (R00762, EC 3.1.3.11). Catalysed by fructose-1,6-bisphosphatase I: A6J88_11165.
(7) D-Fructose 6-phosphate + D-Glyceraldehyde 3-phosphate <=> D-Erythrose 4-phosphate + D-Xylulose 5-phosphate (R01067, EC 2.2.1.1). Catalysed by transketolase: tkt (A6J88_12250).
(8) D-Erythrose 4-phosphate + Glycerone phosphate => Sedoheptulose 1,7-bisphosphate. Sedoheptulose 1,7-bisphosphate <=> Glycerone phosphate + D-Erythrose 4-phosphate (R01829, EC 4.1.2.13). Catalysed by fructose-bisphosphate aldolase, class II: A6J88_02355.
(9) From the product of step 7: D-Erythrose 4-phosphate + D-Fructose 6-phosphate => Sedoheptulose 7-phosphate + D-Glyceraldehyde 3-phosphate. Sedoheptulose 7-phosphate + D-Glyceraldehyde 3-phosphate <=> D-Erythrose 4-phosphate + D-Fructose 6-phosphate (R08575, EC 2.2.1.2). Catalysed by transaldolase: tal (A6J88_12755).
(10) From the product of step 8: Sedoheptulose 1,7-bisphosphate => Sedoheptulose 7-phosphate. Reaction R01845. No gene is listed for this step.
(11) Sedoheptulose 7-phosphate + D-Glyceraldehyde 3-phosphate <=> D-Ribose 5-phosphate + D-Xylulose 5-phosphate (R01641, EC 2.2.1.1). Catalysed by transketolase: tkt.
(12) D-Ribose 5-phosphate <=> D-Ribulose 5-phosphate (R01056, EC 5.3.1.6). Catalysed by ribose 5-phosphate isomerase A: A6J88_08405; ribose 5-phosphate isomerase B: A6J88_02385.
(13) From the product of step 11: D-Xylulose 5-phosphate => D-Ribulose 5-phosphate. D-Ribulose 5-phosphate <=> D-Xylulose 5-phosphate (R01529, EC 5.1.3.1). Catalysed by ribulose-phosphate 3-epimerase: A6J88_09615.
(14) D-Ribulose 5-phosphate => D-Ribulose 1,5-bisphosphate. Reaction R01523. No gene is listed for this step.

Further reactions
- (S)-Malate <=> Pyruvate + CO2. (S)-Malate + NADP+ <=> Pyruvate + CO2 + NADPH + H+ (R00216, EC 1.1.1.40). Catalysed by malate dehydrogenase (oxaloacetate-decarboxylating)(NADP+): A6J88_00780.

This pathway is Carbon fixation in photosynthetic organisms - Neisseria mucosa FDAARGOS_260.
KEGG pathway nsi00710
Class: Metabolism > Energy metabolism

Modules complete in this genome
- CAM (Crassulacean acid metabolism), dark (M00168)
